A KEGG organism pathway
Organism: Schizophyllum commune (Eukaryotes > Fungi > Basidiomycetes > Agaricomycetes)
Derived from the reference map by orthology, which does not show that the pathway is active here.

[Reaction sequence 1]
1. 1-Phosphatidyl-D-myo-inositol => (GlcNAc)1 (Ino-P)1. UDP-N-acetyl-D-glucosamine + 1-Phosphatidyl-D-myo-inositol <=> UDP + G00143 (R05916, EC 2.4.1.198). Catalysed by phosphatidylinositol N-acetylglucosaminyltransferase subunit A: SCHCODRAFT_02637671 (SCHCO_02637671); phosphatidylinositol N-acetylglucosaminyltransferase subunit C: SCHCODRAFT_02489498 (SCHCO_02489498); phosphatidylinositol N-acetylglucosaminyltransferase subunit Q: SCHCODRAFT_01172581 (SCHCO_01172581); phosphatidylinositol N-acetylglucosaminyltransferase subunit P: SCHCODRAFT_02636571 (SCHCO_02636571); dolichol phosphate-mannose biosynthesis regulatory protein: SCHCODRAFT_02481882 (SCHCO_02481882).
2. (GlcNAc)1 (Ino-P)1 => (GlcN)1 (Ino-P)1. G00143 + H2O <=> G00144 + Acetate (R05917, EC 3.5.1.89). Catalysed by N-acetylglucosaminylphosphatidylinositol deacetylase: SCHCODRAFT_01159603 (SCHCO_01159603).
3. (GlcN)1 (Ino-P)1 => (GlcN)1 (Ino(acyl)-P)1. G00144 + Palmitoyl-CoA <=> G00145 + CoA (R05918, EC 2.3.-.-). Catalysed by glucosaminylphosphatidylinositol acyltransferase: SCHCODRAFT_02604217 (SCHCO_02604217).
4. (GlcN)1 (Ino(acyl)-P)1 => (GlcN)1 (Ino(acyl)-P)1 (Man)1. Dolichyl phosphate D-mannose + G00145 <=> Dolichyl phosphate + G00146 (R05919, EC 2.4.1.-). Catalysed by GPI mannosyltransferase 1 subunit M: SCHCODRAFT_050315 (SCHCO_050315).
5. (GlcN)1 (Ino(acyl)-P)1 (Man)1 <=> (GlcN)1 (Ino(acyl)-P)1 (Man)2. G00146 + Dolichyl phosphate D-mannose <=> G13128 + Dolichyl phosphate (R12350, EC 2.4.1.-). Catalysed by GPI mannosyltransferase 2: SCHCODRAFT_02635653 (SCHCO_02635653).
6. (GlcN)1 (Ino(acyl)-P)1 (Man)2 <=> (GlcN)1 (Ino(acyl)-P)1 (Man)2 (EtN)1 (P)1. G13128 + Phosphatidylethanolamine <=> G00148 + 1,2-Diacyl-sn-glycerol (R12351, EC 2.7.-.-). Catalysed by GPI ethanolamine phosphate transferase 1: SCHCODRAFT_02642917 (SCHCO_02642917).
7. (GlcN)1 (Ino(acyl)-P)1 (Man)2 (EtN)1 (P)1 => (GlcN)1 (Ino(acyl)-P)1 (Man)3 (EtN)1 (P)1. Dolichyl phosphate D-mannose + G00148 <=> Dolichyl phosphate + G00149 (R05922, EC 2.4.1.-). Catalysed by GPI mannosyltransferase 3: SCHCODRAFT_052228 (SCHCO_052228).
8. (GlcN)1 (Ino(acyl)-P)1 (Man)3 (EtN)1 (P)1 => (GlcN)1 (Ino(acyl)-P)1 (Man)3 (EtN)2 (P)2. Phosphatidylethanolamine + G00149 <=> 1,2-Diacyl-sn-glycerol + G13044 (R08107, EC 2.7.-.-). Catalysed by GPI ethanolamine phosphate transferase 2/3 subunit F: SCHCODRAFT_02686473 (SCHCO_02686473); GPI ethanolamine phosphate transferase 3 subunit O: SCHCODRAFT_02693304 (SCHCO_02693304).
9. (GlcN)1 (Ino(acyl)-P)1 (Man)3 (EtN)2 (P)2 => (GlcN)1 (Ino(acyl)-P)1 (Man)3 (EtN)3 (P)3. Phosphatidylethanolamine + G13044 <=> 1,2-Diacyl-sn-glycerol + G13152 (R12702, EC 2.7.-.-). Catalysed by GPI ethanolamine phosphate transferase 2/3 subunit F: SCHCODRAFT_02686473.

[Reaction sequence 2 (genes listed for only part of it)]
1. C22970 => C22971. C22970 + H2O <=> C22971 + Hexadecanoic acid (R13398, EC 3.-.-.-). Catalysed by GPI inositol-deacylase: SCHCODRAFT_02575575 (SCHCO_02575575).
2. C22971 => C22963. C22971 + H2O <=> C22963 + Ethanolamine phosphate (R13399, EC 3.1.-.-). Catalysed by ethanolamine phosphate phosphodiesterase: SCHCODRAFT_02634923 (SCHCO_02634923), SCHCODRAFT_02634967 (SCHCO_02634967).
3. C22963 => C22964. C22963 + H2O <=> C22964 + Unsaturated fatty acid (R13394, EC 3.1.1.-). Catalysed by post-GPI attachment to proteins factor 3: SCHCODRAFT_02698433 (SCHCO_02698433).
4. C22964 => C22965. Reaction R13396. No gene is listed for this step.

[Further reactions]
(GlcN)1 (Ino(acyl)-P)1 (Man)4 (EtN)1 (P)1 + Phosphatidylethanolamine => (GlcN)1 (Ino(acyl)-P)1 (Man)4 (EtN)2 (P)2. Phosphatidylethanolamine + G00140 <=> 1,2-Diacyl-sn-glycerol + G00141 (R05923, EC 2.7.-.-). Catalysed by GPI ethanolamine phosphate transferase 2/3 subunit F: SCHCODRAFT_02686473; GPI ethanolamine phosphate transferase 3 subunit O: SCHCODRAFT_02693304.
(GlcN)1 (Ino(acyl)-P)1 (Man)4 (EtN)2 (P)2 + Phosphatidylethanolamine => (GlcN)1 (Ino(acyl)-P)1 (Man)4 (EtN)3 (P)3. Phosphatidylethanolamine + G00141 <=> 1,2-Diacyl-sn-glycerol + G00151 (R05924, EC 2.7.-.-). Catalysed by GPI ethanolamine phosphate transferase 2/3 subunit F: SCHCODRAFT_02686473.
C22972 => Hexadecanoic acid + C22966. C22972 + H2O <=> C22966 + Hexadecanoic acid (R12687, EC 3.-.-.-). Catalysed by GPI inositol-deacylase: SCHCODRAFT_02575575.
C22966 => C22967. C22966 + H2O <=> C22967 + Unsaturated fatty acid (R13395, EC 3.1.1.-). Catalysed by post-GPI attachment to proteins factor 3: SCHCODRAFT_02698433.
Cerotoyl-CoA + C22967 => C22968. C22967 + Cerotoyl-CoA <=> C22968 + CoA (R13397). Catalysed by membrane-bound O-acyltransferase GUP1_2: SCHCODRAFT_02627217 (SCHCO_02627217).

[Other genes on the map]
SCHCODRAFT_01186839 (SCHCO_01186839): Gaa1-like protein [K05289]
SCHCODRAFT_02691826 (SCHCO_02691826): uncharacterized protein [K05290]
SCHCODRAFT_02640756 (SCHCO_02640756): uncharacterized protein [K05291]
SCHCODRAFT_02663970 (SCHCO_02663970): Gpi16 subunit, GPI transamidase component [K05292]
SCHCODRAFT_02633970 (SCHCO_02633970): PIG-U-domain-containing protein [K05293]
SCHCODRAFT_02629172 (SCHCO_02629172): uncharacterized protein [K27881]

The pathway described above: Glycosylphosphatidylinositol (GPI)-anchor biosynthesis - Schizophyllum commune
KEGG pathway scm00563
Class: Metabolism > Glycan biosynthesis and metabolism
